A KEGG organism pathway
Organism: Rhodococcus coprophilus (Prokaryotes > Bacteria > Actinomycetota > Rhodococcus)
The steps and any description are KEGG's general ones. This genome's genes are matched to them by orthology.

Reaction sequence 1:
1) Pantothenate => D-4'-Phosphopantothenate. ATP + Pantothenate <=> ADP + D-4'-Phosphopantothenate (R03018, EC 2.7.1.33). Catalysed by type I pantothenate kinase: coaA_1 (NCTC10994_01568); type III pantothenate kinase: coaX (NCTC10994_02199).
2) D-4'-Phosphopantothenate => (R)-4'-Phosphopantothenoyl-L-cysteine. CTP + D-4'-Phosphopantothenate + L-Cysteine <=> CMP + Diphosphate + (R)-4'-Phosphopantothenoyl-L-cysteine (R04231, EC 6.3.2.5). Catalysed by phosphopantothenoylcysteine decarboxylase / phosphopantothenate---cysteine ligase: coaBC (NCTC10994_00647).
3) (R)-4'-Phosphopantothenoyl-L-cysteine => Pantetheine 4'-phosphate. (R)-4'-Phosphopantothenoyl-L-cysteine <=> Pantetheine 4'-phosphate + CO2 (R03269, EC 4.1.1.36). Catalysed by phosphopantothenoylcysteine decarboxylase / phosphopantothenate---cysteine ligase: coaBC.
4) Pantetheine 4'-phosphate <=> Dephospho-CoA. ATP + Pantetheine 4'-phosphate <=> Diphosphate + Dephospho-CoA (R03035, EC 2.7.7.3). Catalysed by pantetheine-phosphate adenylyltransferase: coaD (NCTC10994_01015).
5) Dephospho-CoA => CoA. ATP + Dephospho-CoA <=> ADP + CoA (R00130, EC 2.7.1.24). Catalysed by dephospho-CoA kinase: coaE (NCTC10994_00236).

Reaction sequence 2 (genes listed for only part of it):
1) L-Valine <=> 3-Methyl-2-oxobutanoic acid. L-Valine + 2-Oxoglutarate <=> 3-Methyl-2-oxobutanoic acid + L-Glutamate (R01214, EC 2.6.1.42). Catalysed by branched-chain amino acid aminotransferase: ilvE (NCTC10994_00334), ilvE1 (NCTC10994_04252).
2) 3-Methyl-2-oxobutanoic acid => 2-Dehydropantoate. 5,10-Methylenetetrahydrofolate + 3-Methyl-2-oxobutanoic acid + H2O <=> Tetrahydrofolate + 2-Dehydropantoate (R01226, EC 2.1.2.11). Catalysed by 3-methyl-2-oxobutanoate hydroxymethyltransferase: panB (NCTC10994_04233).
3) 2-Dehydropantoate <=> (R)-Pantoate. Reaction R02472. No gene is listed for this step.
4) New starting compound: L-Aspartate => beta-Alanine. L-Aspartate <=> beta-Alanine + CO2 (R00489, EC 4.1.1.11). Catalysed by aspartate 1-decarboxylase: panD (NCTC10994_02200).
5) (R)-Pantoate + beta-Alanine => Pantothenate. ATP + (R)-Pantoate + beta-Alanine <=> AMP + Diphosphate + Pantothenate (R02473, EC 6.3.2.1). Catalysed by pantoate--beta-alanine ligase: panC (NCTC10994_02201).

Further reactions:
3-Aminopropanal => beta-Alanine. 3-Aminopropanal + NAD+ + H2O <=> beta-Alanine + NADH + H+ (R00904, EC 1.2.1.3). Catalysed by aldehyde dehydrogenase (NAD+): NCTC10994_00953, NCTC10994_01244, NCTC10994_01892, gbsA (NCTC10994_03041), NCTC10994_03056, NCTC10994_03142.
Pantetheine 4'-phosphate <=> Dephospho-CoA. Dephospho-CoA + H2O <=> Pantetheine 4'-phosphate + AMP (R03036, EC 3.6.1.9). Catalysed by nucleoside triphosphate diphosphatase: mazG (NCTC10994_01609).
CoA + Apo-[acyl-carrier protein] => Acyl-carrier protein + Adenosine 3',5'-bisphosphate. CoA + Apo-[acyl-carrier protein] <=> Adenosine 3',5'-bisphosphate + Acyl-carrier protein (R01625, EC 2.7.8.7). Catalysed by holo-[acyl-carrier protein] synthase: acpS_1 (NCTC10994_01124), acpS_2 (NCTC10994_02873); enterobactin synthetase component D / holo-[acyl-carrier protein] synthase: NCTC10994_00894.
Acyl-carrier protein => Pantetheine 4'-phosphate + Apo-[acyl-carrier protein]. Acyl-carrier protein + H2O <=> Pantetheine 4'-phosphate + Apo-[acyl-carrier protein] (R01623, EC 3.1.4.14). Catalysed by [acyl-carrier-protein] phosphodiesterase: NCTC10994_00895.
Pyruvate => (S)-2-Acetolactate. (S)-2-Acetolactate + CO2 <=> 2 Pyruvate (R00226, EC 2.2.1.6). Catalysed by acetolactate synthase I/II/III large subunit: xsc_1 (NCTC10994_00952), ilvB1 (NCTC10994_04080); acetolactate synthase I/III small subunit: ilvN (NCTC10994_04081).
(S)-2-Acetolactate => (R)-2,3-Dihydroxy-3-methylbutanoate. (R)-2,3-Dihydroxy-3-methylbutanoate + NADP+ <=> (S)-2-Acetolactate + NADPH + H+ (R04439, EC 1.1.1.86). Catalysed by ketol-acid reductoisomerase: ilvC (NCTC10994_04082).
(R)-2,3-Dihydroxy-3-methylbutanoate => 3-Methyl-2-oxobutanoic acid. (R)-2,3-Dihydroxy-3-methylbutanoate <=> 3-Methyl-2-oxobutanoic acid + H2O (R04441, EC 4.2.1.9). Catalysed by dihydroxy-acid dehydratase: ilvD_1 (NCTC10994_02959), ilvD_2 (NCTC10994_04078).
Pantetheine => Pantetheine 4'-phosphate. ATP + Pantetheine <=> ADP + Pantetheine 4'-phosphate (R02971, EC 2.7.1.33). Catalysed by type I pantothenate kinase: coaA_1; type III pantothenate kinase: coaX.
N-((R)-Pantothenoyl)-L-cysteine => (R)-4'-Phosphopantothenoyl-L-cysteine. ATP + N-((R)-Pantothenoyl)-L-cysteine <=> ADP + (R)-4'-Phosphopantothenoyl-L-cysteine (R04391, EC 2.7.1.33). Catalysed by type I pantothenate kinase: coaA_1; type III pantothenate kinase: coaX.

Other genes on the map:
/: holo-[acyl-carrier protein] synthase [EC:6.3.2.14 2.7.8.7]

This pathway is Pantothenate and CoA biosynthesis - Rhodococcus coprophilus.
KEGG pathway rcr00770
Class: Metabolism > Metabolism of cofactors and vitamins

Modules complete in this genome:
Valine/isoleucine biosynthesis, pyruvate => valine / 2-oxobutanoate => isoleucine (M00019)
Coenzyme A biosynthesis, pantothenate => CoA (M00120)
